Methionine Metabolism in Thermus filiformis ATCC 43280
Subsystem of EMBL GEMs Thermus filiformis ATCC 43280, a genome-scale metabolic model of Thermus filiformis ATCC 43280. It holds 15 reactions and 8 genes.
The model file names no subsystems; reactions are grouped by the subsystem or pathway that their identifiers have in BiGG, VMH, KEGG or MetaCyc, so a group may be only a fragment of its pathway.

reaction | equation | compartment | EC | gene rule | PMID
Homoserine O trans acetylase | Acetyl-CoA + L-Homoserine ⇌ CoA + O Acetyl L homoserine | cytosol | 2.3.1.31 | WP_038065687.1 or WP_045246264.1 | -
O acetylhomoserine  thiol  lyase | Hydrogen sulfide + O Acetyl L homoserine → Acetate + H+ + L-Homocysteine | cytosol | 2.5.1.49 | WP_045246264.1 | -
Methionine synthase | 5-Methyltetrahydrofolate + L-Homocysteine → H+ + L-Methionine + 5,6,7,8-Tetrahydrofolate | cytosol | 2.1.1.13 | WP_038061128.1 | -
Methionine adenosyltransferase | ATP + H2O + L-Methionine → S-Adenosyl-L-methionine + Phosphate + Diphosphate | cytosol | 2.5.1.6 | WP_038066526.1 | -
Cytosine 5 methyltransferase | S-Adenosyl-L-methionine + Cytosine ⇌ S-Adenosyl-L-homocysteine + H+ + 5-Methylcytosine | cytosol | 2.1.1.37 | - | -
S-adenosylhomocysteine nucleosidase | S-Adenosyl-L-homocysteine + H2O → Adenine + S-Ribosyl-L-homocysteine | cytosol | 3.2.2.9 | WP_038063207.1 | -
S-ribosylhomocysteine cleavage enzyme | S-Ribosyl-L-homocysteine → 4,5-dihydroxy-2,3-pentanedione + L-Homocysteine | cytosol | 4.4.1.21 | WP_038063204.1 | -
4,5-dihydroxy-2,3-pentanedione cyclization (spontaneous) | 4,5-dihydroxy-2,3-pentanedione → (2R,4S)-2-methyl-2,4-dihydroxydihydrofuran-3-one | cytosol | - | none (spontaneous) | -
(2R,4S)-2-methyl-2,3,3,4-tetrahydroxytetrahydrofuran synthesis (spontaneous) | H2O + (2R,4S)-2-methyl-2,4-dihydroxydihydrofuran-3-one → (2R,4S)-2-methyl-2,3,3,4-tetrahydroxytetrahydrofuran | cytosol | - | none (spontaneous) | -
Homoserine O-succinyltransferase | L-Homoserine + Succinyl-CoA → CoA + O-Succinyl-L-homoserine | cytosol | 2.3.1.46 | - | -
O-succinylhomoserine lyase (L-cysteine) | L-Cysteine + O-Succinyl-L-homoserine → L-Cystathionine + H+ + Succinate | cytosol | 2.5.1.48 | WP_038063230.1 or WP_045246264.1 | -
Cystathionine g lyase | L-Cystathionine + H2O → 2-Oxobutanoate + L-Cysteine + Ammonium | cytosol | 4.4.1.1 | WP_038063230.1 | -
Cystathionine b-lyase | L-Cystathionine + H2O → L-Homocysteine + Ammonium + Pyruvate | cytosol | 4.4.1.8 | WP_038063230.1 or WP_038066781.1 or WP_045246264.1 | -
O-succinylhomoserine lyase (H2S) | Hydrogen sulfide + O-Succinyl-L-homoserine → H+ + L-Homocysteine + Succinate | cytosol | 2.5.1.48 | WP_038063230.1 or WP_045246264.1 | -
O succinylhomoserine lyase  elimination   reversible | H2O + O-Succinyl-L-homoserine → 2-Oxobutanoate + H+ + Ammonium + Succinate | cytosol | 4.2.99.9 | WP_038063230.1 | -

Genes: WP_038063207.1, WP_045246264.1, WP_038063230.1, WP_038066781.1, WP_038065687.1, WP_038066526.1, WP_038061128.1, WP_038063204.1